Organism: Streptomyces dioscori. Proteins placed by automatic annotation (unreviewed entries).

Sub-pathway: D-glyceraldehyde 3-phosphate and glycerone phosphate from D-glucose
Step 2 of 4: glucose-6-phosphate isomerase (EC 5.3.1.9). Genes: pgi (C6Y14_30600, A0A2P8Q0Q5), pgi (C6Y14_17590, A0A2P8Q7J5)
  alpha-D-glucose 6-phosphate = beta-D-fructose 6-phosphate [RHEA:11816]
Step 3 of 4: diphosphate--fructose-6-phosphate 1-phosphotransferase (EC 2.7.1.90). Genes: pfp (C6Y14_16465, A0A2P8Q703)
  beta-D-fructose 6-phosphate + diphosphate = beta-D-fructose 1,6-bisphosphate + phosphate + H(+) [RHEA:13613]
Step 3 of 4: 6-phosphofructokinase (EC 2.7.1.11). Genes: pfkA (C6Y14_36745, A0A2P8PWC0), pfkA (C6Y14_23685, A0A2P8Q417)
  beta-D-fructose 6-phosphate + ATP = beta-D-fructose 1,6-bisphosphate + ADP + H(+) [RHEA:16109]
Step 4 of 4: fructose-bisphosphate aldolase (EC 4.1.2.13). Genes: C6Y14_19955 (A0A2P8Q5M9)
  beta-D-fructose 1,6-bisphosphate = D-glyceraldehyde 3-phosphate + dihydroxyacetone phosphate [RHEA:14729]

Sub-pathway: D-glyceraldehyde 3-phosphate from glycerone phosphate
Step 1 of 1: triose-phosphate isomerase (EC 5.3.1.1). Genes: tpiA (C6Y14_17575, A0A2P8Q7I6), C6Y14_01885 (A0A2P8QF76)
  D-glyceraldehyde 3-phosphate = dihydroxyacetone phosphate [RHEA:18585]

Sub-pathway: pyruvate from D-glyceraldehyde 3-phosphate
Step 2 of 5: phosphoglycerate kinase (EC 2.7.2.3). Genes: pgk (C6Y14_17570, A0A2P8Q7I4)
  (2R)-3-phosphoglycerate + ATP = (2R)-3-phospho-glyceroyl phosphate + ADP [RHEA:14801]
Step 3 of 5: phosphoglycerate mutase (2,3-diphosphoglycerate-dependent) (EC 5.4.2.11); phosphoglycerate mutase (2,3-diphosphoglycerate-independent) (EC 5.4.2.12). Genes: C6Y14_28840 (A0A2P8Q0X0), gpmA (C6Y14_05080, A0A2P8QDU7)
  (2R)-2-phosphoglycerate = (2R)-3-phosphoglycerate [RHEA:15901]
Step 4 of 5: phosphopyruvate hydratase (EC 4.2.1.11). Genes: eno (C6Y14_07160, A0A2P8QCZ6)
  (2R)-2-phosphoglycerate = phosphoenolpyruvate + H2O [RHEA:10164]
Step 5 of 5: pyruvate kinase (EC 2.7.1.40). Genes: pyk (C6Y14_36760, A0A2P8PWD1), pyk (C6Y14_17095, A0A2P8Q799)
  pyruvate + ATP = phosphoenolpyruvate + ADP + H(+) [RHEA:18157]

Pathway: glycolysis (carbohydrate degradation) in Streptomyces dioscori.
